One subsystem of EMBL GEMs Ulvibacter litoralis DSM 16195, a genome-scale metabolic model of Ulvibacter litoralis DSM 16195: 7 reactions and 15 genes.
The model file names no subsystems; reactions are grouped by the subsystem or pathway that their identifiers have in BiGG, VMH, KEGG or MetaCyc, so a group may be only a fragment of its pathway.

1. Calcium transport via ABC system, EC 3.6.3.8
   ATP [cytosol] + H2O [cytosol] + Calcium [extracellular space] → ADP [cytosol] + Calcium [cytosol] + H+ [cytosol] + Phosphate [cytosol]
   Genes: WP_093144601.1

2. Glucose dehydrogenase (ubiquinone-8 as acceptor) (periplasm)
   Ubiquinone-8 [cytosol] + D-Glucose [periplasm] + H2O [periplasm] → Ubiquinol-8 [cytosol] + D-Gluconate [periplasm] + H+ [periplasm]
   Genes: WP_093141989.1 or WP_093142304.1

3. NADPH Quinone Reductase (Ubiquinone-8)
   H+ + NADPH + Ubiquinone-8 → NADP+ + Ubiquinol-8  (cytosol)
   Genes: WP_093143295.1

4. NAD transhydrogenase, EC 1.6.1.3
   NAD+ + NADPH → NADH + NADP+  (cytosol)
   Genes: WP_093141687.1 or (WP_093145003.1 and WP_093145005.1) or (WP_093145003.1 and WP_093145004.1 and WP_093145005.1)

5. NAD(P) transhydrogenase, EC 1.6.1.1
   NADH [cytosol] + NADP+ [cytosol] + 2 H+ [extracellular space] → 2 H+ [cytosol] + NAD+ [cytosol] + NADPH [cytosol]
   Genes: WP_093145003.1 and WP_093145005.1

6. NAD(P) transhydrogenase (periplasm), EC 1.6.1.1
   NADH [cytosol] + NADP+ [cytosol] + 2 H+ [periplasm] → 2 H+ [cytosol] + NAD+ [cytosol] + NADPH [cytosol]
   Genes: WP_093145003.1 and WP_093145005.1

7. Thioredoxin reductase (NADPH), EC 1.8.1.9
   H+ + NADPH + Oxidized thioredoxin → NADP+ + Reduced thioredoxin  (cytosol)
   Genes: WP_093139840.1 or WP_093140067.1 or WP_093141605.1 or WP_093142420.1 or WP_093145025.1 or WP_093145074.1 or (WP_093139998.1 and WP_093142420.1) or (WP_093141605.1 and WP_093142420.1)

Subsystem: Oxidative Phosphorylation